Carbohydrate-active enzymes of one genome, by CAZy family (JGI protein ids).
Glycoside Hydrolases (GH) in 225 proteins; GlycosylTransferases (GT) in 94 proteins; Polysaccharide Lyases (PL) in 9 proteins; Carbohydrate Esterases (CE) in 24 proteins; Auxiliary Activitys (AA) in 82 proteins; Carbohydrate-Binding Modules (CBM) in 61 proteins

GH1
  25850
GH2
  33474
  33405
  27924
  26657
  36378
  38093
GH3
  32906
  11981
  40015
  11520
  34393
  8644
  39363
  32532
  12593
  30196
  10460
  37769
GH5
  30119
  39882
  39460
  11212
  38948
  11417
  32554
  36044
  8951
GH6
  40281
  13550
GH7
  16010
  16181
  14507
  9965
  8792
  24744
GH7+CBM1
  40910
GH10
  33749
  26088
  39067
  14911
  31922
GH11
  38631
  31722
  33962
  11913
  39936
GH11+CBM1
  15338
GH12
  37683
  9687
GH12+GT2
  14494
GH13
  27159
  10877
  32606
  29108
  27061
  25103
  30875
GH13+GH133
  36238
GH13+GT5
  10927
GH15
  13754
GH15+CBM20
  32500
  26272
  14531
GH16
  40164
  24252
  28468
  40824
  15753
  25143
  29064
  28096
  29667
  33678
  13824
  24830
  32002
  12005
GH17
  35395
  14982
  12497
  31035
GH18
  38182
  12892
  24354
  37454
  10171
  27060
  25022
  30662
  30796
GH18+CBM50
  10714
GH20
  33838
GH24
  38664
GH25
  10148
GH27
  26640
  38888
  38676
GH28
  15891
  39195
  33655
GH30
  31717
  28285
GH31
  40710
  25043
  36622
  28864
  13136
  28067
  9078
  32907
  36748
GH32+CBM38+GH32+GH32
  28829
GH33
  10785
GH35
  32703
GH36
  36634
GH37
  11178
  33592
GH38
  35770
GH39
  15849
GH43
  29194
  10937
  24877
  9105
  12294
GH43+CBM35
  38441
  37423
GH43+CBM6
  30463
  37505
GH43+CBM91
  28346
  33752
  38488
  37844
GH45
  30549
GH47
  33798
  40321
  13761
  15780
  34232
  24364
  14924
  31235
GH51
  15412
  36042
GH53
  30238
GH54+CBM42
  36198
GH55
  39219
  39026
  14512
  26942
  31295
  9858
  34032
  36221
  32354
  14361
GH62
  14086
  31088
GH62+CBM1
  40869
GH63
  23941
GH64
  39263
GH67
  37482
GH71
  10518
GH71+CBM24
  40309
GH72
  14216
  25668
  31464
  26175
GH72+CBM43
  33760
GH74
  31300
GH75
  11868
  11390
GH76
  35875
  8613
  30007
  37950
  23800
  26146
  34533
  12435
  10955
GH79
  36332
  39198
GH81
  9099
GH81+CBM92
  29496
GH92
  35929
  10139
GH93
  36029
  36662
GH94
  39420
GH95
  15616
GH105
  40464
GH114
  39183
GH115
  31085
GH125
  38084
  39746
  8764
GH128
  25741
  38487
GH131
  25988
GH131+CBM1
  33037
GH132
  14756
  30258
GH141
  28066
GH146
  37959
GH152
  27278
GH154
  12061
GH172
  12391
GH184
  10892
GHnc
  27412
  11193
  36901
  23738
GT1
  40002
  37726
  14309
  9600
  15065
  15423
  30347
GT2
  15015
  28360
  10289
  33576
  15008
  32101
  11185
  35484
  39563
  11750
  39085
  12579
GT3
  30050
GT4
  40355
  13664
  12924
  25648
  13616
  33964
GT8
  28479
  12088
GT15
  11386
  9278
  30393
  40541
GT17
  15570
GT20
  31735
  36201
  28919
GT21
  13195
GT22
  36588
  35097
  32755
  9948
GT24
  25570
GT31
  10934
  37952
GT32
  39500
  14022
  10150
  11373
  13209
  36173
GT33
  35311
GT34
  37611
  34932
GT35
  39591
GT39
  37631
  40929
  12263
GT41
  9204
GT48
  33136
GT50
  12864
GT55
  15937
GT57
  10057
  33824
GT58
  36513
GT59
  32205
GT61
  36020
GT62
  25270
  33524
  24273
GT66
  36457
GT69
  39969
  39665
  31912
  11367
GT71
  16109
  29245
GT76
  8911
GT90
  34855
  12159
  24356
  33272
GT139
  24524
GTnc
  8994
  13212
  23850
  39802
  39805
  30976
  15207
  32998
  14077
  8777
PL1
  35298
  26212
PL3
  39037
PL4
  10517
  40779
  39798
PL7
  15517
PL20
  13020
PL42
  37033
CE1
  30433
  40119
  38218
CE3
  29608
  30647
CE4
  38173
  39146
  39436
CE5
  30157
  8967
  30434
CE5+CBM1
  39064
CE8
  38815
CE9
  39362
CE12
  15879
  28794
  28835
CE15
  31093
  11855
CE16
  14439
  37550
CEnc
  35589
AA1
  30918
  14938
  40677
  35658
  36755
  36140
  40684
  12939
  35617
  28694
  27143
  37701
AA2
  24208
AA3
  34009
  8974
  12844
  32336
  29222
  8728
  29464
  10074
  31476
  13158
  39380
  15712
  12448
  15978
  13436
AA5
  33789
AA6
  36646
AA7
  33750
  39852
  10887
AA8
  28704
  15612
  28348
  35697
AA8+AA3
  39792
AA8+AA3+CBM1
  37111
AA9
  37690
  36967
  28934
  37767
  28049
  10981
  12231
  14734
  31903
  29589
  34858
  12935
  40429
  27659
  30147
  14493
  31113
  40742
  11083
  40108
  39025
  31899
  31373
  25474
  14006
  29936
  28929
AA9+CBM1
  11952
  28599
  33304
AA11
  24560
  9230
  9763
  11515
AA12
  40652
  32809
  35994
AA13
  15420
AA13+CBM20
  29775
AA16
  35321
  40496
CBM1
  33255
CBM1+CE2
  12420
CBM1+GH10
  16033
CBM1+GH5
  27352
CBM1+GH6
  16037
CBM18
  24621
  38848
CBM18+CBM18+CBM18
  40300
CBM18+CBM18+GH18
  37703
  37435
CBM18+CE4+CBM18+CBM18
  34602
CBM18+GH16
  40545
CBM18+GH18
  25939
CBM21
  29203
CBM35+GH26
  11553
CBM38+GH32
  37415
CBM48
  38579
CBM48+GH13
  36916
CBM50
  9481
  10980
  32541
  25904
  37436
CBM50+CBM18
  27670
CBM50+CBM50
  28103
CBM50+CBM50+CBM18+GH18
  28101
CBM50+CBM50+CBM50
  30663
  14700
  29180
CBM52
  25067
CBMnc
  24019
  26145

This is Chaetomium funicola CBS 141.50 v1.0 (Chafun1).